Cholesterol biosynthesis in Rotaria sordida

Class: Steroid biosynthesis. Proteins placed by automatic annotation (unreviewed entries).

Member: Delta(24(24(1)))-sterol reductase (EC 1.3.1.71). Genes: JXQ802_LOCUS22190 (A0A814HMC1), JXQ802_LOCUS22433 (A0A814TR95), JXQ802_LOCUS38185 (A0A814VSW1), JXQ802_LOCUS51365 (A0A815LKA2)
  ergosterol + NADP(+) = ergosta-5,7,22,24(28)-tetraen-3beta-ol + NADPH + H(+) [RHEA:18501]
Member: diphosphomevalonate decarboxylase (EC 4.1.1.33). Genes: JXQ802_LOCUS31989 (A0A815H9B1)
  (R)-5-diphosphomevalonate + ATP = isopentenyl diphosphate + ADP + CO2 + phosphate [RHEA:23732]
Member: 7-dehydrocholesterol reductase (EC 1.3.1.21). Genes: JXQ802_LOCUS7314 (A0A813T6E4), JXQ802_LOCUS7386 (A0A813X5R8)
  cholesterol + NADP(+) = 7-dehydrocholesterol + NADPH + H(+) [RHEA:23984]
  7-dehydrodesmosterol + NADPH + H(+) = desmosterol + NADP(+) [RHEA:46740]
